Organism: Hevea brasiliensis. Proteins placed by automatic annotation (unreviewed entries).

Sub-pathway: 4-methyl-5-(2-phosphoethyl)-thiazole from 5-(2-hydroxyethyl)-4-methylthiazole
Step 1 of 1: hydroxyethylthiazole kinase (EC 2.7.1.50). Genes: GH714_005645 (A0A6A6K9W1), GH714_022300 (A0A6A6MQC2)
  5-(2-hydroxyethyl)-4-methylthiazole + ATP = 4-methyl-5-(2-phosphooxyethyl)-thiazole + ADP + H(+) [RHEA:24212]

Sub-pathway: thiamine phosphate from 4-amino-2-methyl-5-diphosphomethylpyrimidine and 4-methyl-5-(2-phosphoethyl)-thiazole
Step 1 of 1: thiamine phosphate synthase (EC 2.5.1.3). Genes: GH714_019628 (A0A6A6N0W5)
  2-(2-carboxy-4-methylthiazol-5-yl)ethyl phosphate + 4-amino-2-methyl-5-(diphosphooxymethyl)pyrimidine + 2 H(+) = thiamine phosphate + CO2 + diphosphate [RHEA:47848]
  2-[(2R,5Z)-2-carboxy-4-methylthiazol-5(2H)-ylidene]ethyl phosphate + 4-amino-2-methyl-5-(diphosphooxymethyl)pyrimidine + 2 H(+) = thiamine phosphate + CO2 + diphosphate [RHEA:47844]
  4-methyl-5-(2-phosphooxyethyl)-thiazole + 4-amino-2-methyl-5-(diphosphooxymethyl)pyrimidine + H(+) = thiamine phosphate + diphosphate [RHEA:22328]

Pathway: thiamine diphosphate biosynthesis (cofactor biosynthesis) in Hevea brasiliensis.
